Organism: Bacillus cytotoxicus NVH 391-98. Proteins placed by automatic annotation (unreviewed entries).

Sub-pathway: 7,8-diaminononanoate from 8-amino-7-oxononanoate (SAM route)
Step 1 of 1: adenosylmethionine--8-amino-7-oxononanoate transaminase (EC 2.6.1.62). Genes: bioA (Bcer98_2818, A7GSE3)
  (8S)-8-amino-7-oxononanoate + S-adenosyl-L-methionine = S-adenosyl-4-methylsulfanyl-2-oxobutanoate + (7R,8S)-7,8-diammoniononanoate [RHEA:16861]

Sub-pathway: biotin from 7,8-diaminononanoate
Step 1 of 2: dethiobiotin synthase (EC 6.3.3.3). Genes: bioD (Bcer98_2817, A7GSE2)
  (7R,8S)-7,8-diammoniononanoate + CO2 + ATP = (4R,5S)-dethiobiotin + ADP + phosphate + 3 H(+) [RHEA:15805]
  (7R,8S)-8-amino-7-(carboxyamino)nonanoate + ATP = (4R,5S)-dethiobiotin + ADP + phosphate + H(+) [RHEA:63684]

Pathway: biotin biosynthesis (cofactor biosynthesis) in Bacillus cytotoxicus NVH 391-98.
